A pathway in Mus musculus.

How the pathway is wired (the order is not curated; it follows the arrows of the diagram):
1. Growth Factors binds (Csf1r, Egfr, Epha2, Fgfr1, Fgfr3, Fgfr2, Fgfr4, Flt1, Flt3, Flt4, Igf1r, Insr, Kdr, Kit, Met, Ngfr, Ntrk1, Ntrk2, Pdgfra, Pdgfrb, Tek)
2. (Csf1r, Egfr, Epha2, Fgfr1, Fgfr3, Fgfr2, Fgfr4, Flt1, Flt3, Flt4, Igf1r, Insr, Kdr, Kit, Met, Ngfr, Ntrk1, Ntrk2, Pdgfra, Pdgfrb, Tek) is converted to (Grb2, Shc1 {P at Tyr427}, SHC2, Shc3, Shc4, Gab1, Gab2, Ptpn11 {P at Tyr62})
3. (Csf1r, Egfr, Epha2, Fgfr1, Fgfr3, Fgfr2, Fgfr4, Flt1, Flt3, Flt4, Igf1r, Insr, Kdr, Kit, Met, Ngfr, Ntrk1, Ntrk2, Pdgfra, Pdgfrb, Tek) leads to (Plcg1 {P at Tyr783}, Plcg2) (dashed line)
4. (Grb2, Shc1 {P at Tyr427}, SHC2, Shc3, Shc4, Gab1, Gab2, Ptpn11 {P at Tyr62}) is converted to (Sos1, Sos2)
5. (Plcg1 {P at Tyr783}, Plcg2) leads to IP3
6. (Plcg1 {P at Tyr783}, Plcg2) leads to DAG
7. IP3 leads to Ca²⁺ (dashed line)
8. DAG leads to (Rasgrp1, Rasgrp2, Rasgrp3, Rasgrp4) (dashed line)
9. Ca²⁺ leads to Ca²⁺ (catalysed by (Grin1, Grin2a, Grin2b))
10. Ca²⁺ leads to (Calm1, Calm2, Calm3, Calml3, Calml4, Calm5, CALML6)
11. (Calm1, Calm2, Calm3, Calml3, Calml4, Calm5, CALML6) leads to (Rasgrf1 {P at Ser927}, Rasgrf2)
12. Htr7 leads to Ca²⁺ (dashed line)
13. Htr7 leads to cAMP (dashed line)
14. Htr7 leads to (Gnb5, Gnb1, Gnb2, Gnb3, Gng3, Gng4, GNG5, Gng7, Gng10, Gng11, Gngt1, Gngt2, Gng13, Gng2, Gng12, Gnb4, Gng8)
15. cAMP leads to Prkaca:Prkacb:PRKACG complex
16. Prkaca:Prkacb:PRKACG complex leads to (Rasgrf1 {P at Ser927}, Rasgrf2)
17. (Gnb5, Gnb1, Gnb2, Gnb3, Gng3, Gng4, GNG5, Gng7, Gng10, Gng11, Gngt1, Gngt2, Gng13, Gng2, Gng12, Gnb4, Gng8) leads to (Rasgrf1 {P at Ser927}, Rasgrf2)
18. Zap70 leads to Lat
19. Lat leads to (Plcg1 {P at Tyr783}, Plcg2)
20. Mapk3 {P at Tyr204, P at Thr202} leads to (Ets1, Ets2, Elk1 {P at Ser383, P at Ser389})
21. Mapk3 {P at Tyr204, P at Thr202} leads to (Pla2g4b, Plaat3, Pla2g4e, Pla2g4f, Pla2g2d, Pla2g4d, Pla2g2e, Pla2g2c, Pla2g3, Pla1a, Pla2g1b, Pla2g2a, Pla2g4a, Pla2g5, Pla2g2f, Pla2g12a, Pla2g6, Pla2g10, Pla2g12b, Pla2g4c)
22. (Ets1, Ets2, Elk1 {P at Ser383, P at Ser389}) leads to Gene expression (dashed line)
23. Cdc42 leads to (Mapk8, Mapk9, Mapk10)
24. (Mapk8, Mapk9, Mapk10) leads to Gene expression (dashed line)
25. Active (Rras, Rras2, Mras, Hras, Kras, Nras, GTP) leads to Inactive (GDP, Rras, Rras2, Mras, Hras, Kras, Nras) (catalysed by (Nf1, Rasa4, Rasa3, Rasa1, Rasa2, Rasal3, Rasal1, Syngap1, Rasal2); dashed line)
26. Active (Rras, Rras2, Mras, Hras, Kras, Nras, GTP) inhibits Brap
27. Active (Rras, Rras2, Mras, Hras, Kras, Nras, GTP) leads to Rgl1 (PMID 10712923)
28. Active (Rras, Rras2, Mras, Hras, Kras, Nras, GTP) inhibits Rapgef5
29. Active (Rras, Rras2, Mras, Hras, Kras, Nras, GTP) leads to Rin1
30. Active (Rras, Rras2, Mras, Hras, Kras, Nras, GTP) leads to Plce1
31. Active (Rras, Rras2, Mras, Hras, Kras, Nras, GTP) leads to Ralbp1
32. Active (Rras, Rras2, Mras, Hras, Kras, Nras, GTP) leads to Pik3ca:Pik3cb:Pik3cd:Pik3r1:Pik3r2:Pik3r3 complex
33. Active (Rras, Rras2, Mras, Hras, Kras, Nras, GTP) leads to Raf1 (promoted by Shoc2)
34. Active (Rras, Rras2, Mras, Hras, Kras, Nras, GTP) is converted to Tiam1
35. Active (Rras, Rras2, Mras, Hras, Kras, Nras, GTP) is converted to Rassf5
36. Active (Rras, Rras2, Mras, Hras, Kras, Nras, GTP) is converted to Rassf1
37. Active (Rras, Rras2, Mras, Hras, Kras, Nras, GTP) leads to Afdn
38. Inactive (GDP, Rras, Rras2, Mras, Hras, Kras, Nras) leads to Active (Rras, Rras2, Mras, Hras, Kras, Nras, GTP) (catalysed by (Sos1, Sos2), (Rasgrp1, Rasgrp2, Rasgrp3, Rasgrp4), (Rasgrf1 {P at Ser927}, Rasgrf2); dashed line)
39. Brap inhibits (Ksr1, Ksr2)
40. Rgl1 leads to (Rala, Ralb)
41. (Rala, Ralb) leads to Ralbp1
42. (Rala, Ralb) leads to Exoc2
43. (Rala, Ralb) leads to (Pld1, Pld2)
44. (Rala, Ralb) leads to (Mapk8, Mapk9, Mapk10)
45. Ralbp1 leads to (Rac1, Rac2, Rac3, Cdc42)
46. Exoc2 leads to Ttbk1
47. Ttbk1 leads to Rel
48. Rel leads to Gene expression
49. (Pld1, Pld2) leads to Endocytosis (dashed line)
50. Rapgef5 leads to (Rap1a, Rap1b)
51. Rin1 leads to (Rab5a, Rab5b, Rab5c)
52. Rin1 leads to (Abl1 {P at Tyr393}, Abl2 {P at Tyr261})
53. (Rab5a, Rab5b, Rab5c) leads to Endocytosis (dashed line)
54. (Abl1 {P at Tyr393}, Abl2 {P at Tyr261}) leads to Cytoskeletal remodeling (dashed line)
55. Plce1 leads to IP3
56. Plce1 leads to DAG
57. DAG leads to (Prkca, Prkcb, Prkcg)
58. Ralbp1 leads to Arf6
59. Arf6 leads to Rac1
60. Rac1 leads to Cell spreading and migration (dashed line)
61. Pik3ca:Pik3cb:Pik3cd:Pik3r1:Pik3r2:Pik3r3 complex leads to (Rac1, Rac2, Rac3)
62. Pik3ca:Pik3cb:Pik3cd:Pik3r1:Pik3r2:Pik3r3 complex leads to PIP3
63. (Rac1, Rac2, Rac3) leads to (Pak4 {P at Ser474}, Bub1b, Pak1 {P at Ser199, P at Ser204, P at Thr423, P at Ser144}, Pak2, Pak3, Pak6, Pak5 {P at Ser573})
64. (Rac1, Rac2, Rac3) leads to Rhoa
65. (Pak4 {P at Ser474}, Bub1b, Pak1 {P at Ser199, P at Ser204, P at Thr423, P at Ser144}, Pak2, Pak3, Pak6, Pak5 {P at Ser573}) leads to Cytoskeleton organization Cell motility (dashed line)
66. Rhoa leads to Cytoskeleton organization Cell motility (dashed line)
67. PIP3 leads to Tiam1
68. PIP3 leads to (Akt1, Akt2, Akt3)
69. Tiam1 is converted to (Rac1, Rac2, Rac3)
70. (Akt1, Akt2, Akt3) inhibits Foxo4 {P at Ser197, P at Ser262, P at Thr32}
71. (Akt1, Akt2, Akt3) inhibits Bad {P at Ser99}
72. (Akt1, Akt2, Akt3) leads to Chuk {P at Thr23}:Ikbkb {P at Ser177, P at Ser258, P at Ser181}:Ikbkg complex
73. Foxo4 {P at Ser197, P at Ser262, P at Thr32} leads to Fasl
74. Fasl leads to Cell survival, growth, migration Cell cycle progression Transcription (dashed line)
75. Bad {P at Ser99} inhibits Bcl2l1
76. Bcl2l1 leads to Cell survival, growth, migration Cell cycle progression Transcription (dashed line)
77. Chuk {P at Thr23}:Ikbkb {P at Ser177, P at Ser258, P at Ser181}:Ikbkg complex leads to Nfkb1 {P at Ser80, P at Ser927, P at Ser932}:Rela {P at Ser536, P at Ser468} complex
78. Nfkb1 {P at Ser80, P at Ser927, P at Ser932}:Rela {P at Ser536, P at Ser468} complex leads to Cell survival, growth, migration Cell cycle progression Transcription (dashed line)
79. Raf1 leads to (Map2k1 {P at Ser222, P at Ser218}, Map2k2 {P at Ser222, P at Ser226})
80. (Map2k1 {P at Ser222, P at Ser218}, Map2k2 {P at Ser222, P at Ser226}) leads to (Mapk1 {P at Thr185, P at Tyr187}, Mapk3 {P at Tyr204, P at Thr202})
81. Rassf5 -- Rassf1
82. Rassf5 is converted to Stk4 {P at Thr183}
83. Rassf1 is converted to Stk4 {P at Thr183}
84. Stk4 {P at Thr183} leads to Apoptosis Cell-cycle arrest (dashed line)
85. Stk4 {P at Thr183} -- Stk4 {P at Thr183}
86. Afdn leads to Cell-cell junctions (dashed line)

Members (180): Pla2g4b, Grin1, Plaat3, Rras, Grin2a, Grin2b, Htr7, Csf1r, Egfr, Epha2, Fgfr1, Fgfr3, Fgfr2, Fgfr4, Flt1, Flt3, Flt4, Igf1r, Insr, Kdr, Kit, Met, Ngfr, Ntrk1, Ntrk2, Pdgfra, Pdgfrb, Tek, Calm1, Calm2, Calm3, Calml3, Calml4, Calm5, Rasgrf1, Rasgrf2, Prkaca, Prkacb, Gnb5, Gnb1, Gnb2, Gnb3, Gng3, Gng4, Gng5, Gng7, Gng10, Gng11, Gngt1, Gngt2, Gng13, Gng2, Gng12, Gnb4, Gng8, Plcg1, Plcg2, Rasgrp1, Rasgrp2, Rasgrp3, Rasgrp4, Zap70, Lat, Grb2, Shc1, Shc2, Shc3, Shc4, Gab1, Gab2, Ptpn11, Sos1, Sos2, Rras2, Mras, Hras, Kras, Nras, Nf1, Rasa4, Rasa3, Rasa1, Rasa2, Rasal3, Rasal1, Syngap1, Rasal2, Rassf1, Rassf5, Stk4, Tiam1, Rac1, Rac2, Rac3, Pak4, Bub1b, Pak1, Pak2, Pak3, Pak6, Pak5, Rhoa, Akt1, Akt2, Akt3, Chuk, Ikbkb, Ikbkg, Nfkb1, Rela, Bad, Bcl2l1, Foxo4, Fasl, Afdn, Shoc2, Raf1, Ksr1, Ksr2, Map2k1, Map2k2, Mapk1, Mapk3, Brap, Ets1, Ets2, Elk1, Pla2g4e, Pla2g4f, Pla2g2d, Pla2g4d, Pla2g2e, Pla2g2c, Pla2g3, Pla1a, Pla2g1b, Pla2g2a, Pla2g4a, Pla2g5, Pla2g2f, Pla2g12a, Pla2g6, Pla2g10, Pla2g12b, Pla2g4c, Rapgef5, Rap1a, Rap1b, Ralgds, Rgl1, Rgl2, Rala, Ralb, Mapk8, Mapk9, Mapk10, Exoc2, Ttbk1, Rel, Pld1, Pld2, Ralbp1, Cdc42, Plce1, Prkca, Prkcb, Prkcg, Rin1, Arf6, Rab5a, Rab5b, Rab5c, Abl1, Abl2, Pik3ca, Pik3cb, Pik3cd, Pik3r1, Pik3r2, Pik3r3

Compounds: GDP (CHEBI:17552), Ca²⁺ (CHEBI:29108), PIP3 (CHEBI:16618), cAMP (CHEBI:17489), DAG (CHEBI:18035), IP3 (CHEBI:16595), GTP (CHEBI:15996)

This is the pathway: Ras signaling
Organism: Mus musculus. WikiPathways WP4223.
This pathway was inferred from Homo sapiens pathway WP4223.gpml (WP4223_r20261005144423) with a 97.0% conversion rate.
Classified as: growth factor signaling pathway; Ras superfamily mediated signaling pathway

Ras proteins are small GTPases and are involved in transmitting signals within cells. In this way, Ras signaling controls many downstream processes, including cell proliferation, survival, growth, migration and differentiation. 

Ras proteins exists in two states, inactive while bound to GDP and active while bound to GTP. The exchange of GTP for GDP on RAS proteins is regulated by guanine nucleotide exchange factors (GEFs) and GTPase-activating proteins (GAPs). Activated RAS regulates cellular functions through a set of effector molecules, including Raf, phosphatidylinositol 3-kinase (PI3K) and Ral guanine nucleotide-dissociation stimulator (RALGDS).

Mutations in Ras genes can lead to the production of permanently activated Ras proteins. Because these signals result in cell growth and division, overactive Ras signaling can ultimately lead to cancer. The 3 Ras genes in humans (HRas, KRas, and NRas) are the most common oncogenes in human cancer; mutations that permanently activate Ras are found in 20% to 25% of all human tumors and up to 90% in certain types of cancer. Protein phosphorylation sites were added based on information from PhosphoSitePlus (R), www.phosphosite.org.

Proteins on this pathway have targeted assays available via the CPTAC Assay Portal.

Diagram labels: Scaffold
References:
- Reuther GW et al. (2000) The Ras branch of small GTPases: Ras family members don't fall far from the tree. Curr Opin Cell Biol. PMID 10712923
- KEGG Ras Signaling Pathway https://www.kegg.jp/dbget-bin/www_bget?pathway+hsa04014. KEGG Pathway hsa04014